Organism: Achromobacter arsenitoxydans SY8. Proteins placed by automatic annotation (unreviewed entries).

Sub-pathway: dimethylallyl diphosphate from (2E)-4-hydroxy-3-methylbutenyl diphosphate
Step 1 of 1: 4-hydroxy-3-methylbut-2-enyl diphosphate reductase (EC 1.17.7.4). Genes: ispH (KYC_16192, H0F8Z0)
  dimethylallyl diphosphate + 2 oxidized [2Fe-2S]-[ferredoxin] + H2O = (2E)-4-hydroxy-3-methylbut-2-enyl diphosphate + 2 reduced [2Fe-2S]-[ferredoxin] + 2 H(+) [RHEA:24825]
  isopentenyl diphosphate + 2 oxidized [2Fe-2S]-[ferredoxin] + H2O = (2E)-4-hydroxy-3-methylbut-2-enyl diphosphate + 2 reduced [2Fe-2S]-[ferredoxin] + 2 H(+) [RHEA:24488]

Pathway: dimethylallyl diphosphate biosynthesis (isoprenoid biosynthesis) in Achromobacter arsenitoxydans SY8.
